Organism: Homo sapiens
Modification: phosphorylation
Evidence: text mining, prediction, high-throughput screens or automatic expansion of pathway diagrams; not curated as such by hand; the effect may be indirect

Proteins and sites reported downstream:
1. XRCC4: Ser260 [REACH, Sparser; PMID 22228831]

Upstream protein: NHEJ1
Protein name: Non-homologous end-joining factor 1